# Base excision repair - Cnuibacter physcomitrellae
KEGG pathway cphy03410
Organism: Cnuibacter physcomitrellae (Prokaryotes > Bacteria > Actinomycetota > Cnuibacter)
The steps and any description are KEGG's general ones. This genome's genes are matched to them by orthology.
Class: Genetic Information Processing > Replication and repair

Genes
- B5808_10515: uracil-DNA glycosylase [K03648; EC 3.2.2.27]
- B5808_10300: adenine glycosylase [K03575; EC 3.2.2.31]
- B5808_06945: 3-methyladenine DNA glycosylase [K03652; EC 3.2.2.21]
- B5808_05730: endonuclease VIII [K10563; EC 3.2.2.23, 4.2.99.18]
- B5808_11875: DNA-formamidopyrimidine glycosylase [K10563; EC 3.2.2.23, 4.2.99.18]
- B5808_13230: endonuclease VIII [K10563; EC 3.2.2.23, 4.2.99.18]
- B5808_04520: DNA glycosylase [K05522; EC 3.2.2.-, 4.2.99.18]
- B5808_06485: DNA glycosylase [K05522; EC 3.2.2.-, 4.2.99.18]
- B5808_07450: 3-methyladenine DNA glycosylase [K01246; EC 3.2.2.20]
- B5808_13145: exodeoxyribonuclease III [K01142; EC 3.1.11.2]
- B5808_16535: exodeoxyribonuclease III [K01142; EC 3.1.11.2]
- B5808_09205: DNA polymerase I [K02335; EC 2.7.7.7]
- B5808_06265: DNA ligase (NAD(+)) LigA [K01972; EC 6.5.1.2]
